Cysteine biosynthesis in Catellatospora IY07-71

Genome GCF_018326265.1 (Actinomycetota); 8 of 8 orthologous groups present.

- CysN, Sulfate adenylyltransferase large subunit (COG2895; EC 2.7.7.4): CS0771_RS05095 (WP_212839995.1, 433 aa)
  sulfate + ATP + H(+) = adenosine 5'-phosphosulfate + diphosphate
- MET3, Sulfate adenylyltransferase small subunit (COG2046; EC 2.7.7.4): CS0771_RS02820 (WP_244870569.1, 506 aa)
  sulfate + ATP + H(+) = adenosine 5'-phosphosulfate + diphosphate
- CysC, Adenylylsulfate kinase (COG0529; EC 2.7.1.25): CS0771_RS02820 (WP_244870569.1, 506 aa)
  adenosine 5'-phosphosulfate + ATP = 3'-phosphoadenylyl sulfate + ADP + H(+)
- CysH, Phosphoadenylyl sulfate (PAPS) reductase (COG0175; EC 1.8.4.8): CS0771_RS05090 (WP_244871307.1, 281 aa), CS0771_RS09170 (WP_212840604.1, 308 aa), CS0771_RS10395 (WP_212840790.1, 236 aa)
  [thioredoxin]-disulfide + sulfite + adenosine 3',5'-bisphosphate + 2 H(+) = [thioredoxin]-dithiol + 3'-phosphoadenylyl sulfate
- CysJ, Sulfite reductase alpha subunit (flavoprotein) (COG0369; EC 1.8.1.2): CS0771_RS23065 (WP_212842941.1, 1072 aa), CS0771_RS23990 (WP_212843099.1, 1235 aa), CS0771_RS24490 (WP_244871000.1, 1363 aa)
  hydrogen sulfide + 3 NADP(+) + 3 H2O = sulfite + 3 NADPH + 4 H(+)
- CysI, Sulfite reductase beta subunit (hemoprotein) (COG0155; EC 1.8.1.2): CS0771_RS10390 (WP_212840789.1, 568 aa)
  hydrogen sulfide + 3 NADP(+) + 3 H2O = sulfite + 3 NADPH + 4 H(+)
- CysE, Serine acetyltransferase (COG1045; EC 2.3.1.30): CS0771_RS12660 (WP_212841148.1, 1671 aa), CS0771_RS32115 (WP_212844497.1, 210 aa)
  L-serine + acetyl-CoA = O-acetyl-L-serine + CoA
- CysK, Cysteine synthase (COG0031; EC 2.5.1.47): CS0771_RS01900 (WP_212839512.1, 321 aa), CS0771_RS02630 (WP_212839630.1, 456 aa), CS0771_RS08065 (WP_212840437.1, 363 aa), CS0771_RS16100 (WP_244870824.1, 332 aa), CS0771_RS32120 (WP_212844498.1, 329 aa)
  O-acetyl-L-serine + hydrogen sulfide = L-cysteine + acetate
